Organism: Prasinoderma coloniale
Source: MapMan bin assignment (PLAZA 5.0)

Genes assigned to this bin (1):
- PRCOL_00003300

MapMan bin: Redox homeostasis > ascorbate-based redox regulation > ascorbate metabolism > ascorbate transporter
Identifier: 10.5.6.3
Parent bin: Redox homeostasis > ascorbate-based redox regulation > ascorbate metabolism
